Organism: Oryza alta
Source: MapMan bin assignment (PLAZA 5.0)

Component SecA1 (2):
GWHGAZTO002367, GWHGAZTO054783

Component SecY1 (2):
GWHGAZTO047421, GWHGAZTO094086

Component SecE1 (2):
GWHGAZTO028867, GWHGAZTO078502

MapMan bin: Protein translocation > chloroplast > thylakoid membrane Sec1 translocation system
Identifier: 23.1.5
Parent bin: Protein translocation > chloroplast
Child terms with annotated genes: Protein translocation > chloroplast > thylakoid membrane Sec1 translocation system > component SecA1 (2); Protein translocation > chloroplast > thylakoid membrane Sec1 translocation system > component SecY1 (2); Protein translocation > chloroplast > thylakoid membrane Sec1 translocation system > component SecE1 (2)
